Pentose and glucuronate interconversions in Citrobacter freundii FDAARGOS 61
Subsystem of AGORA2 Citrobacter freundii FDAARGOS 61, a genome-scale metabolic model of Citrobacter freundii FDAARGOS 61, version 2.01. It holds 17 reactions and 19 genes.

1. arabinose-5-phosphate isomerase, EC 5.3.1.13
   D-ribulose 5-phosphate(2-) <-> D-Arabinose 5-phosphate  (cytosol)
   Genes: Citrobacter_freundii_FDAARGOS_61__.RAST.CDS.1579
   MetaNetX MNXR300

2. altronate hydrolase, EC 4.2.1.7
   D-Altronate -> 2-Dehydro-3-deoxy-D-gluconate + H2O  (cytosol)
   Genes: Citrobacter_freundii_FDAARGOS_61__.RAST.CDS.1682 or Citrobacter_freundii_FDAARGOS_61__.RAST.CDS.1102
   MetaNetX MNXR686

3. 2-dehydro-3-deoxygluconokinase, EC 2.7.1.178, 2.7.1.45
   2-Dehydro-3-deoxy-D-gluconate + ATP -> 2-Dehydro-3-deoxy-D-gluconate 6-phosphate + ADP + H+  (cytosol)
   Genes: Citrobacter_freundii_FDAARGOS_61__.RAST.CDS.1271

4. L-arabinose isomerase, EC 5.3.1.4
   L-arabinose <-> L-Ribulose  (cytosol)
   Genes: Citrobacter_freundii_FDAARGOS_61__.RAST.CDS.199
   MetaNetX MNXR5440

5. glucuronate isomerase (D-glucuronate), EC 5.3.1.12
   D-glucuronate <-> D-Fructuronate  (cytosol)
   Genes: Citrobacter_freundii_FDAARGOS_61__.RAST.CDS.1681
   MetaNetX MNXR2849

6. Mannonate oxidoreductase, EC 1.1.1.57
   D-Mannonate + NAD+ <-> D-Fructuronate + H+ + NADH  (cytosol)
   Genes: Citrobacter_freundii_FDAARGOS_61__.RAST.CDS.3611 or Citrobacter_freundii_FDAARGOS_61__.RAST.CDS.351
   MetaNetX MNXR3421

7. glucuronate isomerase (D-galacturonate), EC 5.3.1.12
   D-Galacturonate <-> D-Tagaturonate  (cytosol)
   Genes: Citrobacter_freundii_FDAARGOS_61__.RAST.CDS.1681
   MetaNetX MNXR84894

8. tagaturonate reductase, EC 1.1.1.58
   D-Altronate + NAD+ <-> H+ + NADH + D-Tagaturonate  (cytosol)
   Genes: Citrobacter_freundii_FDAARGOS_61__.RAST.CDS.317 or Citrobacter_freundii_FDAARGOS_61__.RAST.CDS.3578
   MetaNetX MNXR4977

9. 3-keto-L-gulonate 6-phosphate decarboxylase, EC 4.1.1.85
   3-keto-L-gulonate-6-phosphate + H+ -> CO2 + L-Xylulose 5-phosphate  (cytosol)
   Genes: Citrobacter_freundii_FDAARGOS_61__.RAST.CDS.517
   MetaNetX MNXR3177

10. L-ribulose-5-phosphate 3-epimerase, EC 5.1.3.22, 5.-.-.-
   L-Ribulose 5-phosphate <-> L-Xylulose 5-phosphate  (cytosol)
   Genes: Citrobacter_freundii_FDAARGOS_61__.RAST.CDS.516
   MetaNetX MNXR5347

11. Lacaldehyde reductase (R-propane-1,2-diol forming), NADPH, EC 1.1.1.21
   H+ + (R)-lactaldehyde + NADPH <-> (R)-propane-1,2-diol + NADP+  (cytosol)
   Genes: Citrobacter_freundii_FDAARGOS_61__.RAST.CDS.2924
   MetaNetX MNXR15079

12. D-mannonate hydrolyase, EC 4.2.1.8
   D-Mannonate -> 2-Dehydro-3-deoxy-D-gluconate + H2O  (cytosol)
   Genes: Citrobacter_freundii_FDAARGOS_61__.RAST.CDS.352 or Citrobacter_freundii_FDAARGOS_61__.RAST.CDS.2728
   MetaNetX MNXR3617

13. L-ribulose-phosphate 4-epimerase, EC 5.1.3.4
   L-Ribulose 5-phosphate <-> D-xylulose 5-phosphate(2-)  (cytosol)
   Genes: Citrobacter_freundii_FDAARGOS_61__.RAST.CDS.200
   MetaNetX MNXR4588

14. Rhamnulokinase, EC 2.7.1.5
   ATP + L-xylulose <-> ADP + H+ + L-Xylulose 1-phosphate  (cytosol)
   Genes: Citrobacter_freundii_FDAARGOS_61__.RAST.CDS.882
   MetaNetX MNXR73818

15. xylose isomerase, EC 5.3.1.5
   aldehydo-D-xylose <-> D-xylulose  (cytosol)
   Genes: Citrobacter_freundii_FDAARGOS_61__.RAST.CDS.1226
   MetaNetX MNXR93714

16. 3-Dehydro-L-gulonate:NAD+ 2-oxidoreductase, EC 1.1.1.130
   3-dehydro-L-gulonate + NADP+ <-> (4R,5S)-4,5,6-trihydroxy-2,3-dioxohexanoate + H+ + NADPH  (cytosol)
   Genes: Citrobacter_freundii_FDAARGOS_61__.RAST.CDS.1218
   MetaNetX MNXR5409

17. 2,3 dioxo-L-gulonate reductase, EC 1.1.1.-
   (4R,5S)-4,5,6-trihydroxy-2,3-dioxohexanoate + H+ + NADH -> 3-dehydro-L-gulonate + NAD+  (cytosol)
   Genes: Citrobacter_freundii_FDAARGOS_61__.RAST.CDS.1218
   MetaNetX MNXR1722